# Solute transport > primary active transport > ABC superfamily > ABC1 family > subfamily ABCD transporter

Organism: Malus domestica
Source: MapMan bin assignment (PLAZA 5.0)

Genes assigned to this bin (6):
- MD02G1255200
- MD07G1066800
- MD10G1219900
- MD10G1220200
- MD10G1220300
- MD10G1220400

Identifier: 24.1.3.1.3
Parent bin: Solute transport > primary active transport > ABC superfamily > ABC1 family
